Methylglyoxal degradation in Strix occidentalis caurina

Class: Secondary metabolite metabolism. Proteins placed by automatic annotation (unreviewed entries).

Sub-pathway: (R)-lactate from methylglyoxal
Step 1 of 2: lactoylglutathione lyase (EC 4.4.1.5). Genes: ENSSOCG00000008953.1 (A0A8D0F9J8)
  (R)-S-lactoylglutathione = methylglyoxal + glutathione [RHEA:19069]
